L-tryptophan biosynthesis in Allostigmatella aurantiaca DW4/3-1

Class: Amino-acid biosynthesis. Proteins placed by automatic annotation (unreviewed entries).

Sub-pathway: L-tryptophan from chorismate
Step 2 of 5: anthranilate phosphoribosyltransferase (EC 2.4.2.18). Genes: trpD (STAUR_6758, E3FRC3)
  N-(5-phospho-beta-D-ribosyl)anthranilate + diphosphate = 5-phospho-alpha-D-ribose 1-diphosphate + anthranilate [RHEA:11768]
Step 3 of 5: phosphoribosylanthranilate isomerase (EC 5.3.1.24). Genes: trpF (STAUR_6760, E3FRC5), trpF (STAUR_5833, E3FXI1)
  N-(5-phospho-beta-D-ribosyl)anthranilate = 1-(2-carboxyphenylamino)-1-deoxy-D-ribulose 5-phosphate [RHEA:21540]
Step 4 of 5: indole-3-glycerol-phosphate synthase (EC 4.1.1.48). Genes: trpC (STAUR_6759, Q08Z25)
  1-(2-carboxyphenylamino)-1-deoxy-D-ribulose 5-phosphate + H(+) = (1S,2R)-1-C-(indol-3-yl)glycerol 3-phosphate + CO2 + H2O [RHEA:23476]
Step 5 of 5: tryptophan synthase (EC 4.2.1.20). Genes: trpA (STAUR_6762, Q08Z23), trpB (STAUR_6761, Q08Z24), trpB (STAUR_1091, Q09A50)
  (1S,2R)-1-C-(indol-3-yl)glycerol 3-phosphate + L-serine = D-glyceraldehyde 3-phosphate + L-tryptophan + H2O [RHEA:10532]
